Pentose and glucuronate interconversions in Gudongella oleilytica
Subsystem of Gudongella_oleilytica_strain_W6 (FreilichLab/Supplementary_methanogenesis), a genome-scale metabolic model of Gudongella oleilytica. It holds 3 reactions and 3 genes.
The model file names no subsystems; reactions are grouped by the subsystem or pathway that their identifiers have in BiGG, VMH, KEGG or MetaCyc, so a group may be only a fragment of its pathway.

- Xylose <=> D-Lyxulose in the cytosol_0. D xylose aldose ketose isomerase (EC 5.3.1.5), encoded by fig_6666666_941699_peg_1884.
- ATP + D-Lyxulose <=> D-Xylulose5-phosphate + ADP in the cytosol_0. ATP:D-xylulose 5-phosphotransferase (EC 2.7.1.17), encoded by fig_6666666_941699_peg_714.
- UTP + Glucose-1-phosphate <=> PPi + UDP-glucose in the cytosol_0. UTP:alpha-D-glucose-1-phosphate uridylyltransferase (EC 2.7.7.9), encoded by fig_6666666_941699_peg_686.